Dimethylallyl diphosphate biosynthesis in Nocardiopsis alborubida

Class: Isoprenoid biosynthesis. Proteins placed by automatic annotation (unreviewed entries).

Sub-pathway: dimethylallyl diphosphate from (2E)-4-hydroxy-3-methylbutenyl diphosphate
Step 1 of 1: 4-hydroxy-3-methylbut-2-enyl diphosphate reductase (EC 1.17.7.4). Genes: ispH (HGB44_19890, A0A7X6RS42)
  dimethylallyl diphosphate + 2 oxidized [2Fe-2S]-[ferredoxin] + H2O = (2E)-4-hydroxy-3-methylbut-2-enyl diphosphate + 2 reduced [2Fe-2S]-[ferredoxin] + 2 H(+) [RHEA:24825]
  isopentenyl diphosphate + 2 oxidized [2Fe-2S]-[ferredoxin] + H2O = (2E)-4-hydroxy-3-methylbut-2-enyl diphosphate + 2 reduced [2Fe-2S]-[ferredoxin] + 2 H(+) [RHEA:24488]

Sub-pathway: dimethylallyl diphosphate from isopentenyl diphosphate
Step 1 of 1: isopentenyl-diphosphate Delta-isomerase (EC 5.3.3.2). Genes: idi (HGB44_15135, A0A7X6MDF4), idi (HGB44_22300, A0A7X6MF35)
  isopentenyl diphosphate = dimethylallyl diphosphate [RHEA:23284]
